Glycolate biosynthesis in Lysobacter arseniciresistens ZS79

Class: Organic acid metabolism. Proteins placed by automatic annotation (unreviewed entries).

Sub-pathway: glycolate from 2-phosphoglycolate
Step 1 of 1: phosphoglycolate phosphatase (EC 3.1.3.18). Genes: N799_07125 (A0A0A0EZ98)
  2-phosphoglycolate + H2O = glycolate + phosphate [RHEA:14369]
